Organism: Lonchura striata. Proteins placed by automatic annotation (unreviewed entries).

Member: phosphatidylinositol-4,5-bisphosphate 3-kinase (EC 2.7.1.153). Genes: PIK3CB (RLOC_00002724, A0A218UV10)
  a 1,2-diacyl-sn-glycero-3-phospho-(1D-myo-inositol-4,5-bisphosphate) + ATP = a 1,2-diacyl-sn-glycero-3-phospho-(1D-myo-inositol-3,4,5-trisphosphate) + ADP + H(+) [RHEA:21292]
Member: phosphatidylinositol-4,5-bisphosphate 3-kinase (EC 2.7.1.153); phosphatidylinositol 3-kinase (EC 2.7.1.137). Genes: PIK3CD (RLOC_00000692, A0A218UIB6)
  a 1,2-diacyl-sn-glycero-3-phospho-(1D-myo-inositol-4,5-bisphosphate) + ATP = a 1,2-diacyl-sn-glycero-3-phospho-(1D-myo-inositol-3,4,5-trisphosphate) + ADP + H(+) [RHEA:21292]
  a 1,2-diacyl-sn-glycero-3-phospho-(1D-myo-inositol) + ATP = a 1,2-diacyl-sn-glycero-3-phospho-(1D-myo-inositol-3-phosphate) + ADP + H(+) [RHEA:12709]
  1-octadecanoyl-2-(5Z,8Z,11Z,14Z)-eicosatetraenoyl-sn-glycero-3-phospho-1D-myo-inositol 4,5-bisphosphate + ATP = 1-octadecanoyl-2-(5Z,8Z,11Z,14Z-eicosatetraenoyl)-sn-glycero-3-phospho-(1D-myo-inositol 3,4,5-triphosphate) + ADP + H(+) [RHEA:43396]
Member: phosphatidylinositol-4,5-bisphosphate 3-kinase (EC 2.7.1.153); non-specific serine/threonine protein kinase (EC 2.7.11.1); phosphatidylinositol 3-kinase (EC 2.7.1.137); phosphatidylinositol-4-phosphate 3-kinase (EC 2.7.1.154). Genes: PIK3CG (RLOC_00002878, A0A218UL22)
  a 1,2-diacyl-sn-glycero-3-phospho-(1D-myo-inositol-4,5-bisphosphate) + ATP = a 1,2-diacyl-sn-glycero-3-phospho-(1D-myo-inositol-3,4,5-trisphosphate) + ADP + H(+) [RHEA:21292]
  L-seryl-[protein] + ATP = O-phospho-L-seryl-[protein] + ADP + H(+) [RHEA:17989]
  a 1,2-diacyl-sn-glycero-3-phospho-(1D-myo-inositol) + ATP = a 1,2-diacyl-sn-glycero-3-phospho-(1D-myo-inositol-3-phosphate) + ADP + H(+) [RHEA:12709]
  a 1,2-diacyl-sn-glycero-3-phospho-(1D-myo-inositol 4-phosphate) + ATP = a 1,2-diacyl-sn-glycero-3-phospho-(1D-myo-inositol-3,4-bisphosphate) + ADP + H(+) [RHEA:18373]
Member: phosphatidylinositol-4,5-bisphosphate 3-kinase (EC 2.7.1.153); non-specific serine/threonine protein kinase (EC 2.7.11.1); phosphatidylinositol 3-kinase (EC 2.7.1.137). Genes: PIK3CA (RLOC_00006675, A0A218UCA5)
  a 1,2-diacyl-sn-glycero-3-phospho-(1D-myo-inositol-4,5-bisphosphate) + ATP = a 1,2-diacyl-sn-glycero-3-phospho-(1D-myo-inositol-3,4,5-trisphosphate) + ADP + H(+) [RHEA:21292]
  L-seryl-[protein] + ATP = O-phospho-L-seryl-[protein] + ADP + H(+) [RHEA:17989]
  1-octadecanoyl-2-(5Z,8Z,11Z,14Z)-eicosatetraenoyl-sn-glycero-3-phospho-1D-myo-inositol 4,5-bisphosphate + ATP = 1-octadecanoyl-2-(5Z,8Z,11Z,14Z-eicosatetraenoyl)-sn-glycero-3-phospho-(1D-myo-inositol 3,4,5-triphosphate) + ADP + H(+) [RHEA:43396]
  a 1,2-diacyl-sn-glycero-3-phospho-(1D-myo-inositol) + ATP = a 1,2-diacyl-sn-glycero-3-phospho-(1D-myo-inositol-3-phosphate) + ADP + H(+) [RHEA:12709]
  1,2-dioctanoyl-sn-glycero-3-phospho-(1D-myo-inositol-4,5-bisphosphate) + ATP = 1,2-dioctanoyl-sn-glycero-3-phospho-(1D-myo-inositol-3,4,5-trisphosphate) + ADP + H(+) [RHEA:55632]

Pathway: phosphatidylinositol phosphate biosynthesis (phospholipid metabolism) in Lonchura striata.
